Organism: Lotus japonicus
Source: MapMan bin assignment (MapMan store resource 543)

Zinc metalloprotease (1):
lotjagi1g1v0480400

Zinc metalloprotease (2):
lotjagi2g1v0154700, lotjagi6g1v0059300

MapMan bin: Protein homeostasis > proteolysis > metallopeptidase activities > M48-class metallopeptidase activities
Identifier: 19.4.5.5
Parent bin: Protein homeostasis > proteolysis > metallopeptidase activities
Child terms with annotated genes: Protein homeostasis > proteolysis > metallopeptidase activities > M48-class metallopeptidase activities > zinc metalloprotease (STE24) (1); Protein homeostasis > proteolysis > metallopeptidase activities > M48-class metallopeptidase activities > zinc metalloprotease (OMA1) (2)
